Organism: Durio zibethinus
Source: MapMan bin assignment (PLAZA 5.0)

Genes assigned to this bin (11):
Duzib093G0012 Duzib093G1541 Duzib128G0201 Duzib150G0599 Duzib150G0920 Duzib150G1216 Duzib168G0656 Duzib170G0043 Duzib170G0338 Duzib187G0159 Duzib187G1941

MapMan bin: Nutrient uptake > metal homeostasis > copper > uptake transport > copper transporter (COPT)
Identifier: 25.4.3.2.1
Parent bin: Nutrient uptake > metal homeostasis > copper > uptake transport
